Leukotriene receptors

Organism: Drosophila melanogaster
Source: Reactome R-DME-391906

Inferred computationally, by protein orthology, from the curated human pathway; names of forms and residue numbers follow that pathway's proteins.

Parent pathway: Eicosanoid ligand-binding receptors

Evidence (PubMed): 12615958

Steps (the source gives no order; links and order are inferred where one step's product is used by another):

(1) CYSLTR1 binds CYSLTR1 antagonists
Equation: AstA-R2(1-337) [plasma membrane] + CYSLTR1 antagonists [extracellular region] => CYSLTR1:CYSLTR1 antagonists [plasma membrane]
Where:
  CYSLTR1 antagonists = any of montelukast, zafirlukast, pranlukast, pobilukast, iralukast, verlukast, sulukast, triple modulator 10, MK-571, SR2640, BAYu9773
  montelukast = montelukast [Guide to Pharmacology:3340]
  zafirlukast = zafirlukast [Guide to Pharmacology:3322]
  pranlukast = pranlukast [Guide to Pharmacology:3634]
  pobilukast = pobilukast [Guide to Pharmacology:3334]
  iralukast = iralukast [Guide to Pharmacology:5861]
  verlukast = verlukast [Guide to Pharmacology:6193]
  sulukast = sulukast [Guide to Pharmacology:3327]
  triple modulator 10 = triple modulator 10 [Guide to Pharmacology:10002]
  MK-571 = MK-571 [Guide to Pharmacology:10346]
  SR2640 = SR2640 [Guide to Pharmacology:3329]
  BAYu9773 = BAYu9773 [Guide to Pharmacology:3381]
  CYSLTR1:CYSLTR1 antagonists = complex of AstA-R2(1-337), CYSLTR1 antagonists
Evidence (PubMed): 9504401, 2543269, 31767622
Followed by: step 2

(2) CYSLTR1 binds LTC4,LTD4,LTE4
Equation: AstA-R2(1-337) [plasma membrane] + LTC4,LTD4,LTE4 [extracellular region] => CYSLTR1:LTC4,LTD4,LTE4 [plasma membrane]
Inhibited by: CYSLTR1:CYSLTR1 antagonists [plasma membrane]
Where:
  LTC4,LTD4,LTE4 = any of LTC4, LTD4, LTE4
  LTC4 = leukotriene C4(2-)
  LTD4 = leukotriene D4(1-)
  LTE4 = leukotriene E4(1-)
  CYSLTR1:LTC4,LTD4,LTE4 = complex of AstA-R2(1-337), LTC4,LTD4,LTE4
Evidence (PubMed): 10462554, 10391245

(3) CYSLT2 binds LTC4,LTD4,LTE4
Equation: LTC4,LTD4,LTE4 [extracellular region] + AstA-R2(1-346) [plasma membrane] => CYSLTR2:LTC4,LTD4,LTE4 [plasma membrane]
Where:
  CYSLTR2:LTC4,LTD4,LTE4 = complex of LTC4,LTD4,LTE4, AstA-R2(1-346)
Evidence (PubMed): 10462554, 10851239

(4) BLT receptors can bind LTB4
Equation: AstA-R2(1-352) [plasma membrane] + LTB4 [extracellular region] => LTB4R,LTB4R2:LTB [plasma membrane]
Where:
  LTB4 = leukotriene B4(1-)
  LTB4R,LTB4R2:LTB = complex of AstA-R2(1-352), LTB4
Evidence (PubMed): 9177352, 10934230, 2548477

Genes (1): AstA-R2